Protein biosynthesis > mRNA quality control > NMD Nonsense-Mediated Decay > SMG1C protein kinase complex > component SMG8
Brachypodium distachyon, MapMan bin assignment (PLAZA 5.0)

Identifier: 17.3.2.2.2
Parent bin: Protein biosynthesis > mRNA quality control > NMD Nonsense-Mediated Decay > SMG1C protein kinase complex

Genes assigned to this bin (1):
- LOC100827084 (uncharacterized LOC100827084)
